Glycine cleavage in Roseateles depolymerans KCTC 42856

Genome GCF_001483865.1 (Betaproteobacteria); 5 of 5 orthologous groups present.

- GcvP1, Glycine cleavage system protein P (pyridoxal-binding), N-terminal domain (COG0403; EC 1.4.4.2): RD2015_RS14770 (WP_058935542.1, 962 aa)
- GcvP2, Glycine cleavage system protein P (pyridoxal-binding), C-terminal domain (COG1003; EC 1.4.4.2): RD2015_RS14770 (WP_058935542.1, 962 aa)
- GcvT, Glycine cleavage system protein T (aminomethyltransferase) (COG0404; EC 2.1.2.10): RD2015_RS14760 (WP_058935540.1, 374 aa)
- GcvH, Glycine cleavage system protein H (lipoate-binding) (COG0509): RD2015_RS14765 (WP_058935541.1, 124 aa)
- Lpd, Dihydrolipoyl dehydrogenase (COG1249; EC 1.8.1.4): RD2015_RS06615 (WP_058934218.1, 618 aa), RD2015_RS07330 (WP_058934328.1, 475 aa), RD2015_RS12230 (WP_083526041.1, 480 aa)
